Organism: Eragrostis curvula
Source: MapMan bin assignment (PLAZA 5.0)

Transceptor (4):
EJB05_09242, EJB05_23455, EJB05_08344, EJB05_09237

Signalling factor (1):
EJB05_23367

Signalling network (2):
EJB05_32800, EJB05_34669

Transporter (9):
EJB05_15935, EJB05_17286, EJB05_25199, EJB05_25509, EJB05_25510, EJB05_25512, EJB05_25514, EJB05_25515, EJB05_55739

Regulatory factor (1):
EJB05_20982

MapMan bin: Nutrient uptake > nitrogen assimilation > nitrate uptake system
Identifier: 25.1.2
Parent bin: Nutrient uptake > nitrogen assimilation
Child terms with annotated genes: Nutrient uptake > nitrogen assimilation > nitrate uptake system > nitrate transceptor (NRT1.1) (4); Nutrient uptake > nitrogen assimilation > nitrate uptake system > signalling factor (NRG2) (1); Nutrient uptake > nitrogen assimilation > nitrate uptake system > nitrate-CPK-NLP signalling network (2); Nutrient uptake > nitrogen assimilation > nitrate uptake system > nitrate transporter (NRT2) (9); Nutrient uptake > nitrogen assimilation > nitrate uptake system > regulatory factor (NRT3) (1)
